Polypeptide chain elongation in Porphyromonas levii

Class: Protein biosynthesis. Proteins placed by automatic annotation (unreviewed entries).

Other members. Genes: efp (E4P47_07475, A0A4Y8WMR0)
